Nucleotide Salvage Pathway in Isoptericola dokdonensis DS 3
Subsystem of EMBL GEMs Isoptericola dokdonensis DS 3, a genome-scale metabolic model of Isoptericola dokdonensis DS 3. It holds 81 reactions and 49 genes.
The model file names no subsystems; reactions are grouped by the subsystem or pathway that their identifiers have in BiGG, VMH, KEGG or MetaCyc, so a group may be only a fragment of its pathway.

1. Adenosine deaminase, EC 3.5.4.4
   Adenosine + H+ + H2O -> Inosine + Ammonium  (cytosol)
   Genes: WP_068202278.1 or WP_068202551.1 or WP_068203075.1

2. Purine-nucleoside phosphorylase (Inosine), EC 2.4.2.15
   Inosine + Phosphate <-> Hypoxanthine + Alpha-D-Ribose 1-phosphate  (cytosol)
   Genes: WP_068202272.1

3. Hypoxanthine dehydrogenase, EC 1.17.1.4
   H2O + Hypoxanthine + NAD+ -> H+ + NADH + Xanthine  (cytosol)
   Genes: WP_068202149.1

4. Purine-nucleoside phosphorylase (Xanthosine), EC 2.4.2.1
   Phosphate + Xanthosine <-> Alpha-D-Ribose 1-phosphate + Xanthine  (cytosol)
   Genes: WP_068202272.1

5. Purine-nucleoside phosphorylase (Adenosine), EC 2.4.2.1
   Adenosine + Phosphate <-> Adenine + Alpha-D-Ribose 1-phosphate  (cytosol)
   Genes: WP_068202272.1

6. Adenine deaminase, EC 3.5.4.2
   Adenine + H+ + H2O -> Hypoxanthine + Ammonium  (cytosol)
   Genes: WP_068202659.1

7. Hypoxanthine phosphoribosyltransferase (Hypoxanthine), EC 2.4.2.8
   Hypoxanthine + 5-Phospho-alpha-D-ribose 1-diphosphate -> IMP + Diphosphate  (cytosol)
   Genes: WP_068203774.1 or WP_068204539.1

8. Purine-nucleoside phosphorylase (Deoxyinosine), EC 2.4.2.4
   Deoxyinosine + Phosphate <-> 2-Deoxy-D-ribose 1-phosphate + Hypoxanthine  (cytosol)
   Genes: WP_068202272.1

9. Purine-nucleoside phosphorylase (Deoxyadenosine), EC 2.4.2.1
   Deoxyadenosine + Phosphate <-> 2-Deoxy-D-ribose 1-phosphate + Adenine  (cytosol)
   Genes: WP_068202272.1

10. Purine-nucleoside phosphorylase (Deoxyguanosine), EC 2.4.2.4
   Deoxyguanosine + Phosphate <-> 2-Deoxy-D-ribose 1-phosphate + Guanine  (cytosol)
   Genes: WP_068202272.1

11. Thymidine phosphorylase, EC 2.4.2.4
   Phosphate + Thymidine <-> 2-Deoxy-D-ribose 1-phosphate + Thymine  (cytosol)
   Genes: WP_068202281.1

12. Guanine deaminase, EC 3.5.4.3
   Guanine + H+ + H2O -> Ammonium + Xanthine  (cytosol)
   Genes: WP_068205149.1

13. Xanthine dehydrogenase, EC 1.17.1.4
   H2O + NAD+ + Xanthine -> H+ + NADH + Urate  (cytosol)
   Genes: WP_068202149.1

14. Xanthine phosphoribosyltransferase, EC 2.4.2.8
   5-Phospho-alpha-D-ribose 1-diphosphate + Xanthine -> Diphosphate + Xanthosine 5'-phosphate  (cytosol)
   Genes: WP_068204539.1

15. Guanine phosphoribosyltransferase, EC 2.4.2.8
   Guanine + 5-Phospho-alpha-D-ribose 1-diphosphate -> GMP + Diphosphate  (cytosol)
   Genes: WP_068201055.1 or WP_068203774.1 or WP_068204539.1

16. Guanylate kinase (GMP:ATP), EC 2.7.4.8
   ATP + GMP <-> ADP + GDP  (cytosol)
   Genes: WP_068201148.1

17. Purine-nucleoside phosphorylase (Guanosine), EC 2.4.2.15
   Guanosine + Phosphate <-> Guanine + Alpha-D-Ribose 1-phosphate  (cytosol)
   Genes: WP_068202272.1

18. Adenine phosphoribosyltransferase, EC 2.4.2.8
   Adenine + 5-Phospho-alpha-D-ribose 1-diphosphate -> AMP + Diphosphate  (cytosol)
   Genes: WP_068201055.1

19. Adenylate kinase, EC 2.7.4.3
   AMP + ATP <-> 2 ADP  (cytosol)
   Genes: WP_083973060.1

20. Adentylate kinase (GTP), EC 2.7.4.4
   AMP + GTP <-> ADP + GDP  (cytosol)
   Genes: WP_083973060.1

21. Adenosine kinase, EC 2.7.1.74
   Adenosine + ATP -> ADP + AMP + H+  (cytosol)
   Genes: WP_083973060.1

22. ADPribose diphosphatase, EC 3.6.1.13
   ADPribose + H2O -> AMP + 2 H+ + Alpha-D-Ribose 5-phosphate  (cytosol)
   Genes: WP_068200163.1 or WP_068203168.1 or WP_068203238.1 or WP_068203310.1 or WP_083973530.1

23. Ap4A synthetase, EC 2.7.7
   2 ATP + H+ -> P1,P4-Bis(5'-adenosyl) tetraphosphate + Diphosphate  (cytosol)
   Genes: WP_068203809.1

24. Ap4A hydrolase, EC 3.6.1.41
   P1,P4-Bis(5'-adenosyl) tetraphosphate + H2O -> 2 ADP + 2 H+  (cytosol)
   Genes: WP_083973496.1

25. ATP amine hydrolysis (spontaneous), EC 3.5.4.18
   ATP + H+ + H2O -> ITP + Ammonium  (cytosol)
   Genes: none (spontaneous)

26. Adentylate kinase (ITP)
   AMP + ITP <-> ADP + IDP  (cytosol)
   Genes: WP_083973060.1

27. Nucleoside-triphosphatase (ITP), EC 3.6.1.5
   H2O + ITP -> H+ + IDP + Phosphate  (cytosol)
   Genes: WP_068204382.1

28. Nucleoside triphosphate pyrophosphorylase (itp), EC 3.6.1.8
   H2O + ITP -> H+ + IMP + Diphosphate  (cytosol)
   Genes: WP_068202196.1

29. Cytosine deaminase, EC 3.5.4.1
   Cytosine + H+ + H2O -> Ammonium + Uracil  (cytosol)
   Genes: WP_068200470.1 or WP_068205312.1

30. Uracil phosphoribosyltransferase, EC 2.4.2.9
   5-Phospho-alpha-D-ribose 1-diphosphate + Uracil -> Diphosphate + UMP  (cytosol)
   Genes: WP_068201136.1 or WP_068203501.1

31. 5'-nucleotidase (UMP), EC 3.1.3.5
   H2O + UMP -> Phosphate + Uridine  (cytosol)
   Genes: WP_068200920.1

32. UMP kinase, EC 2.7.4.4
   ATP + UMP <-> ADP + UDP  (cytosol)
   Genes: WP_068201325.1 or WP_083973542.1

33. Cytidine deaminase, EC 3.5.4.5
   Cytidine + H+ + H2O -> Ammonium + Uridine  (cytosol)
   Genes: WP_068202282.1

34. Cytidylate kinase (CMP), EC 2.7.4.25
   ATP + CMP <-> ADP + CDP  (cytosol)
   Genes: WP_068201325.1

35. Nucleoside-diphosphate kinase (ATP:CDP), EC 2.7.4.6
   ATP + CDP <-> ADP + CTP  (cytosol)
   Genes: WP_068201960.1

36. Nucleoside-triphosphatase (CTP), EC 3.6.1.5
   CTP + H2O -> CDP + H+ + Phosphate  (cytosol)
   Genes: WP_068204382.1

37. Ribonucleoside-diphosphate reductase (CDP), EC 1.17.4.1
   CDP + Reduced thioredoxin -> DCDP + H2O + Oxidized thioredoxin  (cytosol)
   Genes: WP_068204528.1 and WP_068204536.1

38. Cytidylate kinase (dCMP), EC 2.7.4.25
   ATP + DCMP <-> ADP + DCDP  (cytosol)
   Genes: WP_068201325.1

39. Nucleoside-diphosphate kinase (ATP:dCDP), EC 2.7.4.6
   ATP + DCDP <-> ADP + DCTP  (cytosol)
   Genes: WP_068201960.1

40. DCTP deaminase, EC 3.5.4.13
   DCTP + H+ + H2O -> DUTP + Ammonium  (cytosol)
   Genes: WP_068202899.1

41. DUTP diphosphatase, EC 3.6.1.23
   DUTP + H2O -> DUMP + H+ + Diphosphate  (cytosol)
   Genes: WP_068203646.1 or WP_083972772.1

42. 5'-nucleotidase (dUMP), EC 3.1.3.89
   DUMP + H2O -> Deoxyuridine + Phosphate  (cytosol)
   Genes: WP_068200920.1

43. Deoxyuridine kinase (ATP:Deoxyuridine), EC 2.7.1.21
   ATP + Deoxyuridine -> ADP + DUMP + H+  (cytosol)
   Genes: WP_068200380.1 or WP_068200865.1 or WP_083973583.1

44. Thymidylate synthase, EC 2.1.1.45
   DUMP + 5,10-Methylenetetrahydrofolate -> 7,8-Dihydrofolate + DTMP  (cytosol)
   Genes: WP_068203947.1

45. DTMP kinase, EC 2.7.4.9
   ATP + DTMP <-> ADP + DTDP  (cytosol)
   Genes: WP_068202768.1

46. Nucleoside-diphosphate kinase (ATP:dTDP), EC 2.7.4.6
   ATP + DTDP <-> ADP + DTTP  (cytosol)
   Genes: WP_068201960.1

47. Nucleoside triphosphate pyrophosphorylase (dttp), EC 3.6.1.19
   DTTP + H2O -> DTMP + H+ + Diphosphate  (cytosol)
   Genes: WP_068203646.1

48. 5'-nucleotidase (dTMP), EC 3.1.3.89
   DTMP + H2O -> Phosphate + Thymidine  (cytosol)
   Genes: WP_068200920.1

49. Thymidine kinase (ATP:thymidine), EC 2.7.1.21
   ATP + Thymidine -> ADP + DTMP + H+  (cytosol)
   Genes: WP_068200380.1 or WP_068200865.1 or WP_083973583.1

50. Uridylate kinase (dUMP), EC 2.7.4.9
   ATP + DUMP <-> ADP + DUDP  (cytosol)
   Genes: WP_068202768.1

51. Nucleoside-diphosphate kinase (ATP:dUDP), EC 2.7.4.6
   ATP + DUDP <-> ADP + DUTP  (cytosol)
   Genes: WP_068201960.1

52. Nucleoside triphosphate pyrophosphorylase (dctp), EC 3.6.1.65
   DCTP + H2O -> DCMP + H+ + Diphosphate  (cytosol)
   Genes: WP_068203613.1 or WP_068203646.1 or WP_083972889.1

53. Nucleoside triphosphate pyrophosphorylase (ctp), EC 3.6.1.8
   CTP + H2O -> CMP + H+ + Diphosphate  (cytosol)
   Genes: WP_068203613.1 or WP_083972889.1

54. Deoxyadenosine deaminase, EC 3.5.4.4
   Deoxyadenosine + H+ + H2O -> Deoxyinosine + Ammonium  (cytosol)
   Genes: WP_068202551.1 or WP_068203075.1

55. GTP diphosphohydrolase, EC 3.6.1.5
   GTP + 2 H2O -> GMP + 2 H+ + 2 Phosphate  (cytosol)
   Genes: WP_083972792.1

56. GTP amine hydrolysis (spontaneous)
   GTP + H+ + H2O -> Ammonium + XTP  (cytosol)
   Genes: none (spontaneous)

57. Nucleoside triphosphate pyrophosphorylase (xtp), EC 3.6.1.66
   H2O + XTP -> H+ + Diphosphate + Xanthosine 5'-phosphate  (cytosol)
   Genes: WP_068202196.1

58. Nucleoside-diphosphate kinase (ATP:GDP), EC 2.7.4.6
   ATP + GDP <-> ADP + GTP  (cytosol)
   Genes: WP_068201960.1

59. Nucleoside-diphosphate kinase (ATP:UDP), EC 2.7.4.6
   ATP + UDP <-> ADP + UTP  (cytosol)
   Genes: WP_068201960.1

60. Nicotinate-nucleotide adenylyltransferase, EC 2.7.7.18
   ATP + H+ + Nicotinate D-ribonucleotide <-> Deamino-NAD+ + Diphosphate  (cytosol)
   Genes: WP_083972742.1

61. 5'-nucleotidase (XMP), EC 3.1.3.5
   H2O + Xanthosine 5'-phosphate -> Phosphate + Xanthosine  (periplasm)
   Genes: WP_083973266.1

62. 5'-nucleotidase (IMP), EC 3.1.3.5
   H2O + IMP -> Inosine + Phosphate  (periplasm)
   Genes: WP_083973266.1

63. 5'-nucleotidase (UMP), EC 3.1.3.5
   H2O + UMP -> Phosphate + Uridine  (periplasm)
   Genes: WP_083973266.1

64. 5'-nucleotidase (dCMP), EC 3.1.3.89
   DCMP + H2O -> Deoxycytidine + Phosphate  (periplasm)
   Genes: WP_083973266.1

65. 5'-nucleotidase (CMP), EC 3.1.3.91
   CMP + H2O -> Cytidine + Phosphate  (periplasm)
   Genes: WP_083973266.1

66. 5'-nucleotidase (dTMP), EC 3.1.3.89
   DTMP + H2O -> Phosphate + Thymidine  (periplasm)
   Genes: WP_083973266.1

67. 5'-nucleotidase (dAMP), EC 3.1.3.89
   DAMP + H2O -> Deoxyadenosine + Phosphate  (periplasm)
   Genes: WP_083973266.1

68. 5'-nucleotidase (AMP), EC 3.1.3.5
   AMP + H2O -> Adenosine + Phosphate  (periplasm)
   Genes: WP_083973266.1

69. 5'-nucleotidase (dGMP), EC 3.1.3.89
   DGMP + H2O -> Deoxyguanosine + Phosphate  (periplasm)
   Genes: WP_083973266.1

70. 5'-nucleotidase (GMP), EC 3.1.3.5
   GMP + H2O -> Guanosine + Phosphate  (periplasm)
   Genes: WP_083973266.1

71. Nucleoside-triphosphatase (GTP), EC 3.6.5.6
   GTP + H2O -> GDP + H+ + Phosphate  (cytosol)
   Genes: WP_068204382.1

72. Nucleoside triphosphate pyrophosphorylase (gtp), EC 3.6.1.8
   GTP + H2O -> GMP + H+ + Diphosphate  (cytosol)
   Genes: WP_068204803.1

73. Nucleoside triphosphate tripolyhydrolase
   GTP + H2O -> Guanosine + Inorganic triphosphate  (cytosol)
   Genes: WP_083972754.1

74. Ribonucleoside-diphosphate reductase (GDP), EC 1.17.4.1
   GDP + Reduced thioredoxin -> DGDP + H2O + Oxidized thioredoxin  (cytosol)
   Genes: WP_068204528.1 and WP_068204536.1

75. Deoxyguanylate kinase (dGMP:ATP), EC 2.7.4.8
   ATP + DGMP <-> ADP + DGDP  (cytosol)
   Genes: WP_068201148.1

76. Nucleoside-diphosphate kinase (ATP:dGDP), EC 2.7.4.6
   ATP + DGDP <-> ADP + DGTP  (cytosol)
   Genes: WP_068201960.1

77. Nucleoside triphosphate pyrophosphorylase (dgtp), EC 3.6.1.19
   DGTP + H2O -> DGMP + H+ + Diphosphate  (cytosol)
   Genes: WP_068204803.1

78. Nucleoside triphosphate tripolyhydrolase, EC 3.1.5.1
   DGTP + H2O -> Deoxyguanosine + Inorganic triphosphate  (cytosol)
   Genes: WP_083972754.1

79. Deoxyadenylate kinase, EC 2.7.4.3
   ATP + DAMP <-> ADP + DADP  (cytosol)
   Genes: WP_068205267.1 or WP_083973060.1

80. Nucleoside-diphosphate kinase (ATP:dADP), EC 2.7.4.6
   ATP + DADP <-> ADP + DATP  (cytosol)
   Genes: WP_068201960.1

81. Nucleoside triphosphate pyrophosphorylase (datp), EC 3.6.1.19
   DATP + H2O -> DAMP + H+ + Diphosphate  (cytosol)
   Genes: WP_068204803.1

Genes: WP_068202278.1, WP_068202551.1, WP_068203075.1, WP_068202659.1, WP_083973060.1, WP_068200163.1, WP_068203168.1, WP_068203238.1, WP_068203310.1, WP_083973530.1, WP_068201055.1, WP_083973496.1, WP_068203809.1, WP_068200470.1, WP_068205312.1, WP_068202282.1, WP_068201325.1, WP_068205267.1, WP_068202899.1, WP_068201148.1, WP_068202768.1, WP_068200380.1, WP_068200865.1, WP_083973583.1, WP_068203646.1, WP_083972772.1, WP_083972792.1, WP_068205149.1, WP_068203774.1, WP_068204539.1, WP_068202149.1, WP_068201960.1, WP_083972742.1, WP_068200920.1, WP_083973266.1, WP_068204382.1, WP_068204803.1, WP_068202196.1, WP_068203613.1, WP_083972889.1, WP_083972754.1, WP_068202272.1, WP_068204528.1, WP_068204536.1, WP_068202281.1, WP_068203947.1, WP_083973542.1, WP_068201136.1, WP_068203501.1